Bacteriochlorophyll biosynthesis (light-independent) in Heliomicrobium gestii

Class: Porphyrin-containing compound metabolism. Proteins placed by automatic annotation (unreviewed entries).

Member: ferredoxin:protochlorophyllide reductase (ATP-dependent) (EC 1.3.7.7). Genes: bchL (GTO89_07020, A0A845L848), bchN (GTO89_07015, A0A845LB43)
  chlorophyllide a + oxidized 2[4Fe-4S]-[ferredoxin] + 2 ADP + 2 phosphate = protochlorophyllide a + reduced 2[4Fe-4S]-[ferredoxin] + 2 ATP + 2 H2O [RHEA:28202]
